Proline degradation in Oceanicola D3

Genome GCF_006351965.1 (Alphaproteobacteria); 2 of 2 orthologous groups present.

- AdhE, Succinate-semialdehyde dehydrogenase (COG1012; EC 1.2.1.16): FHY55_RS05670 (WP_140013257.1, 485 aa), FHY55_RS06050 (WP_140013329.1, 483 aa), FHY55_RS06870 (WP_140013480.1, 459 aa), FHY55_RS07520 (WP_140013599.1, 464 aa), FHY55_RS12830 (WP_140014573.1, 468 aa), FHY55_RS13335 (WP_140014664.1, 500 aa), FHY55_RS14425 (WP_140014864.1, 500 aa), FHY55_RS14435 (WP_305778334.1, 484 aa), FHY55_RS14450 (WP_140014868.1, 673 aa), FHY55_RS15840 (WP_254695344.1, 486 aa), FHY55_RS16240 (WP_140015178.1, 490 aa), FHY55_RS16375 (WP_140015203.1, 775 aa), FHY55_RS17090 (WP_140015337.1, 460 aa), FHY55_RS19115 (WP_140015704.1, 506 aa)
  (1) succinate semialdehyde + NADP(+) + H2O = succinate + NADPH + 2 H(+). (2) succinate semialdehyde + NAD(+) + H2O = succinate + NADH + 2 H(+)
- PutA, Proline dehydrogenase (COG0506; EC 1.5.5.2): FHY55_RS06810 (WP_140013470.1, 1087 aa)
  L-proline + a quinone = (S)-1-pyrroline-5-carboxylate + a quinol + H(+)
